One subsystem of AGORA2 Longicatena caecimuris DSM 29481, a genome-scale metabolic model of Longicatena caecimuris DSM 29481, version 2.01: 4 reactions and 9 genes.
Reactions are grouped by the subsystem they have in other AGORA2 strains.

- Acetoacetate + ATP + CoA => Acetoacetyl-CoA + AMP + Diphosphate in the cytoplasm. Acetoacetyl Coenzyme A:Acetate Coa-Transferase (EC 6.2.1.16), encoded by Longicatena_caecimuris_DSM_29481__.RAST.CDS.2140 and unknown gene. Rhea 16120; KEGG R01357; MetaNetX MNXR95136.
- 2-Oxobutanoate + CoA => Formate + Propanoyl-CoA in the cytoplasm. 2-Oxobutanoate formate lyase (EC 2.3.1.54), encoded by Longicatena_caecimuris_DSM_29481__.RAST.CDS.363 or Longicatena_caecimuris_DSM_29481__.RAST.CDS.1976 or Longicatena_caecimuris_DSM_29481__.RAST.CDS.1012 or Longicatena_caecimuris_DSM_29481__.RAST.CDS.1617 or Longicatena_caecimuris_DSM_29481__.RAST.CDS.1061. MetaNetX MNXR3938.
- phosphate + Propanoyl-CoA => CoA + Propanoyl phosphate in the cytoplasm. Phosphate acetyltransferase (EC 2.3.1.8), encoded by Longicatena_caecimuris_DSM_29481__.RAST.CDS.2614 or Longicatena_caecimuris_DSM_29481__.RAST.CDS.822. MetaNetX MNXR4501.
- ADP + Propanoyl phosphate <=> ATP + Propionate in the cytoplasm. Propionate kinase (EC 2.7.2.1), encoded by Longicatena_caecimuris_DSM_29481__.RAST.CDS.308. MetaNetX MNXR4375.

Genes: Longicatena_caecimuris_DSM_29481__.RAST.CDS.2140, Longicatena_caecimuris_DSM_29481__.RAST.CDS.363, Longicatena_caecimuris_DSM_29481__.RAST.CDS.1976, Longicatena_caecimuris_DSM_29481__.RAST.CDS.1012, Longicatena_caecimuris_DSM_29481__.RAST.CDS.1617, Longicatena_caecimuris_DSM_29481__.RAST.CDS.1061, Longicatena_caecimuris_DSM_29481__.RAST.CDS.308, Longicatena_caecimuris_DSM_29481__.RAST.CDS.2614, Longicatena_caecimuris_DSM_29481__.RAST.CDS.822

Subsystem: Propanoate metabolism